Alcoholic liver disease - Delphinus delphis (saddleback dolphin)
KEGG pathway ddp04936
Organism: Delphinus delphis (saddleback dolphin) (Eukaryotes > Animals > Mammals > Artiodactyla)
Derived from the reference map by orthology, which does not show that the pathway is active here.
Class: Human Diseases > Endocrine and metabolic disease

Alcoholic liver disease (ALD) refers to the damages to the liver and its functions due to alcohol overconsumption. It ranges from simple steatosis to steatohepatitis, cirrhosis, and even hepatocellular carcinoma. Alcohol consumption promotes liver inflammation by increasing the translocation of gut-derived endotoxins to the portal circulation and activating Kupffer cells to produce TNF-alpha through the LPS/Toll like receptor (TLR) 4 pathways. TNF-alpha induces hepatocellular damage. When alcohol intake is chronic and heavy, steatosis is caused via generation of acetaldehyde, reactive oxygen species (ROS) and ER stress. ROS inhibits key hepatic transcriptional regulators such as AMP-activated kinase (AMPK) and peroxisome proliferator-activated receptor alpha (PPAR-alpha), which are responsible for fatty acid oxidation and export via ACC and CPT-1. The blockade of AMPK also leads to overexpression of SREBP-1, resulting in an increase of de novo lipogenesis. Moreover, excessive intracellular ROS production induced by ethanol and its metabolite have a critical role in ethanol-induced apoptosis, which may be the critical process in the exacerbation of ALD. It is inferred that the apoptotic signal derived from ROS that was produced by NOX, is mainly transduced through the JNK and p38 MAPK pathways.

Interactions and regulation (reference wiring, genes placed by orthology)
- Key: -> activation, -| inhibition, => induced expression, =| repressed expression, --- binding, -+- dissociation, ..> indirect effect, -/- lost interaction, ... state change.
- C2 -> C3
- C3 -> C3AR1
- C3AR1 -> NFKB1/RELA (indirect effect)
- NFKB1/RELA -/- NFKBIA
- NFKB1/RELA => TNF; IL1B; IL6; IL12A/IL12B; CXCL8
- 132432599 [C4] -> C3
- C5 -> C5AR1
- C5AR1 -> NFKB1/RELA (indirect effect)
- CD14 -> TLR4
- TLR4 -> the complex of MYD88 + TIRAP
- Ethanol -> C1QA/C1QB
- Ethanol -> IL17A (indirect effect)
- IL17A -> the complex of IL17RA + IL17RC
- the complex of IL17RA + IL17RC -> NFKBIA (indirect effect)
- the complex of LY96 + TLR4 -> TICAM1
- TICAM1 -> the complex of TRAF3 + TRAF6
- MYD88 -> IRAK4
- IRAK4 -> TRAF6
- TRAF6 -> the complex of MAP3K7 + TAB1 + TAB2
- the complex of MAP3K7 + TAB1 + TAB2 -> CHUK/IKBKB/IKBKG (phosphorylation)
- CHUK/IKBKB/IKBKG phosphorylates NFKBIA
- TRAF3 -> the complex of TBK1 + IKBKE
- the complex of TBK1 + IKBKE -> IRF3 (phosphorylation)
- IRF3 => 132426677 [IFNA] group (132426677 [IFNA], 132426679 [IFNA], 132427375 [IFNA], 132427380 [IFNA], 132427381 [IFNA], 132427382 [IFNA], 132427383 [IFNA], 132427395 [IFNA], 132427396 [IFNA], 132427397 [IFNA], 132427402 [IFNA], 132427403 [IFNA]); IFNB1
- NFKB1/RELA => 132425408 [CXCL1_2_3]/132425907 [CXCL1_2_3]/132426254 [CXCL1_2_3]
- FASLG -> FAS
- FAS -> FADD
- FADD -> CASP8
- CASP8 -> CASP3
- TNF -> TNFRSF1A
- TNFRSF1A -> the complex of FADD + TRADD; the complex of RIPK1 + TRADD
- TNFRSF1A -> SREBF1 (indirect effect)
- the complex of FADD + TRADD -> CASP8
- the complex of RIPK1 + TRADD -> the complex of MAP3K7 + TAB2
- the complex of MAP3K7 + TAB2 -> CHUK/IKBKB/IKBKG (phosphorylation)
- SREBF1 -> SREBF1 (indirect effect)
- SREBF1 => FASN; ACACA; SCD5/SCD; LPIN1/LPIN2/LPIN3
- TRA2B/TRA2A -> LPIN1/LPIN2/LPIN3
- LPIN1/LPIN2/LPIN3 -> the complex of PPARA + PPARGC1A
- LPIN1/LPIN2/LPIN3 -| SREBF1
- the complex of PPARA + PPARGC1A => CPT1A; ACADVL; ACADM; ACOX1/ACOX3; FABP1
- ADIPOQ -> ADIPOR1/ADIPOR2
- ADIPOR1/ADIPOR2 -> Calcium cation (indirect effect)
- Calcium cation -> CAMKK2
- CAMKK2 -> PRKAA1 group (PRKAA1, PRKAA2, PRKAB1, PRKAB2, PRKAG3, PRKAG2, PRKAG1) (phosphorylation)
- PRKAA1 group -> PPARGC1A; MLYCD (phosphorylation)
- PRKAA1 group -| ACACB; ACACA (phosphorylation)
- PRKAA1 group -> NAD+
- PRKAA1 group -| SREBF1 (indirect effect)
- NAD+ -> SIRT1
- Ethanol -| ADIPOR1/ADIPOR2; PRKAA1 group (indirect effect)
- Ethanol -> NOX4
- NOX4 -> Reactive oxygen species
- Reactive oxygen species -| AKT3/AKT2/AKT1
- Reactive oxygen species -> MAP3K5; MAP2K3/MAP2K6; MAP3K14
- MAP3K5 -> MAP2K4/MAP2K7
- MAP2K4/MAP2K7 -> MAPK9/MAPK8 (phosphorylation)
- AKT3/AKT2/AKT1 -> CTNNB1 (phosphorylation)
- AKT3/AKT2/AKT1 -| GSK3B (phosphorylation)
- GSK3B -| CTNNB1 (phosphorylation)
- CTNNB1 -> TCF7/TCF7L2/LEF1
- TCF7/TCF7L2/LEF1 => CCND1
- MAP2K3/MAP2K6 -> MAPK13 group (MAPK13, MAPK14, MAPK12, MAPK11)
- MAP3K14 -> CHUK/IKBKB/IKBKG
- NFKBIA -/- RELA/NFKB1
- Acetaldehyde -| PRKAA1 group (indirect effect)
- Malonyl-CoA -| CPT1A/CPT1B/CPT1C
- Reactive oxygen species -| PRKAA1 group (indirect effect)

Genes
- 132425754: alcohol dehydrogenase class-3 isoform X1 [K00121; EC 1.1.1.284, 1.1.1.1]
- ALDH3A2 (132414154): (RefSeq) aldehyde dehydrogenase family 3 member A2 [K00128; EC 1.2.1.3]
- ALDH1B1 (132427231): (RefSeq) aldehyde dehydrogenase X, mitochondrial [K00128; EC 1.2.1.3]
- ALDH2 (132435920): (RefSeq) aldehyde dehydrogenase, mitochondrial [K00128; EC 1.2.1.3]
- ALDH9A1 (132439008): (RefSeq) 4-trimethylaminobutyraldehyde dehydrogenase isoform X1 [K00149; EC 1.2.1.47, 1.2.1.3]
- ACOX1 (132414028): (RefSeq) peroxisomal acyl-coenzyme A oxidase 1 isoform X1 [K00232; EC 1.3.3.6]
- ACOX3 (132426185): (RefSeq) peroxisomal acyl-coenzyme A oxidase 3 [K00232; EC 1.3.3.6]
- ACADM (132433200): (RefSeq) medium-chain specific acyl-CoA dehydrogenase, mitochondrial isoform X1 [K00249; EC 1.3.8.7]
- SCD5 (132425366): (RefSeq) stearoyl-CoA desaturase 5 [K00507; EC 1.14.19.1]
- SCD (132439698): (RefSeq) stearoyl-CoA desaturase [K00507; EC 1.14.19.1]
- FASN (132414524): (RefSeq) fatty acid synthase [K00665; EC 2.3.1.85]
- C2 (132432608): (RefSeq) complement C2 [K01332; EC 3.4.21.43]
- MLYCD (132417329): (RefSeq) malonyl-CoA decarboxylase, mitochondrial [K01578; EC 4.1.1.9]
- ACACB (132435955): (RefSeq) acetyl-CoA carboxylase 2 isoform X1 [K01946; EC 6.4.1.2, 6.3.4.14, 2.1.3.15]
- CTNNB1 (132432205): catenin beta 1 [K02105]
- CASP3 (132417611): (RefSeq) caspase-3 isoform X1 [K02187; EC 3.4.22.56]
- FADD (132430152): FAS-associated death domain protein [K02373]
- NFKB1 (132425770): nuclear factor NF-kappa-B p105 subunit [K02580]
- TCF7 (132423285): transcription factor 7 [K02620]
- RIPK1 (132432871): (RefSeq) receptor-interacting serine/threonine-protein kinase 1 [K02861; EC 2.7.11.1]
- GSK3B (132424716): (RefSeq) glycogen synthase kinase-3 beta isoform X1 [K03083; EC 2.7.11.26]
- TNF (132431776): tumor necrosis factor [K03156]
- TNFRSF1A (132433434): tumor necrosis factor receptor superfamily member 1A isoform X1 [K03158]
- TRADD (132415941): tumor necrosis factor receptor type 1-associated DEATH domain protein [K03171]
- TRAF3 (132419973): TNF receptor-associated factor 3 [K03174]
- TRAF6 (132429876): (RefSeq) TNF receptor-associated factor 6 isoform X1 [K03175; EC 2.3.2.27]
- C1QA (132414425): complement C1q subcomponent subunit A [K03986]
- C1QB (132414596): complement C1q subcomponent subunit B [K03987]
- 132432599: complement component 4 [K03989]
- C3 (132422695): complement component 3 [K03990]
- C5 (132427107): complement component 5 [K03994]
- C3AR1 (132433477): C3a anaphylatoxin chemotactic receptor [K04009]
- C5AR1 (132415802): C5a anaphylatoxin chemotactic receptor 1 [K04010]
- FASLG (132423616): tumor necrosis factor ligand superfamily member 6 isoform X1 [K04389]
- FAS (132439821): tumor necrosis factor receptor superfamily member 6 [K04390]
- CD14 (132423223): monocyte differentiation antigen CD14 [K04391]
- CASP8 (132428440): (RefSeq) caspase-8 isoform X1 [K04398; EC 3.4.22.61]
- TAB1 (132434091): TAK1-binding protein 1 [K04403]
- TAB2 (132436859): TAK1-binding protein 2 [K04404]
- MAP3K5 (132436900): (RefSeq) mitogen-activated protein kinase kinase kinase 5 isoform X1 [K04426; EC 2.7.11.25]
- MAP3K7 (132437051): (RefSeq) mitogen-activated protein kinase kinase kinase 7 isoform X1 [K04427; EC 2.7.11.25]
- MAP2K4 (132414195): (RefSeq) dual specificity mitogen-activated protein kinase kinase 4 isoform X1 [K04430; EC 2.7.12.2]
- MAP2K7 (132422718): (RefSeq) dual specificity mitogen-activated protein kinase kinase 7 isoform X1 [K04431; EC 2.7.12.2]
- MAP2K3 (132415388): (RefSeq) dual specificity mitogen-activated protein kinase kinase 3 [K04432; EC 2.7.12.2]
- MAP2K6 (132414985): (RefSeq) dual specificity mitogen-activated protein kinase kinase 6 isoform X1 [K04433; EC 2.7.12.2]
- MAPK9 (132423002): (RefSeq) mitogen-activated protein kinase 9 isoform X1 [K04440; EC 2.7.11.24]
- MAPK8 (132439873): (RefSeq) mitogen-activated protein kinase 8 isoform X1 [K04440; EC 2.7.11.24]
- MAPK13 (132432049): (RefSeq) mitogen-activated protein kinase 13 isoform X1 [K04441; EC 2.7.11.24]
- MAPK14 (132432051): (RefSeq) mitogen-activated protein kinase 14 isoform X1 [K04441; EC 2.7.11.24]
- MAPK12 (132434173): (RefSeq) mitogen-activated protein kinase 12 isoform X1 [K04441; EC 2.7.11.24]
- MAPK11 (132434174): (RefSeq) mitogen-activated protein kinase 11 isoform X1 [K04441; EC 2.7.11.24]
- AKT3 (132414392): (RefSeq) RAC-gamma serine/threonine-protein kinase isoform X1 [K04456; EC 2.7.11.1]
- AKT2 (132416502): (RefSeq) RAC-beta serine/threonine-protein kinase [K04456; EC 2.7.11.1]
- AKT1 (132419946): (RefSeq) RAC-alpha serine/threonine-protein kinase isoform X1 [K04456; EC 2.7.11.1]
- MAP3K14 (132415383): (RefSeq) mitogen-activated protein kinase kinase kinase 14 [K04466; EC 2.7.11.25]
- CHUK (132439705): (RefSeq) inhibitor of nuclear factor kappa-B kinase subunit alpha isoform X1 [K04467; EC 2.7.11.10]
- TCF7L2 (132439596): transcription factor 7-like 2 [K04491]
- LEF1 (132425554): lymphoid enhancer-binding factor 1 [K04492]
- CCND1 (132430150): G1/S-specific cyclin-D1 [K04503]
- IL1B (132435596): interleukin-1 beta isoform X1 [K04519]
- MYD88 (132432157): myeloid differentiation primary response protein MyD88 [K04729]
- IRAK4 (132433611): (RefSeq) interleukin-1 receptor-associated kinase 4 isoform X1 [K04733; EC 2.7.11.1]
- NFKBIA (132420335): NF-kappa-B inhibitor alpha [K04734]
- RELA (132430078): transcription factor p65 [K04735]
- IL17RA (132433396): interleukin-17 receptor A [K05164]
- IL17RC (132432500): interleukin-17 receptor C isoform X1 [K05166]
- LBP (132437558): lipopolysaccharide-binding protein [K05399]
- LY96 (132413069): lymphocyte antigen 96 [K05400]
- TIRAP (132429423): toll-interleukin 1 receptor (TIR) domain-containing adaptor protein [K05403]
- IL6 (132430623): interleukin-6 isoform X1 [K05405]
- IL12A (132424233): interleukin-12 subunit alpha isoform X1 [K05406]
- TBK1 (132433852): (RefSeq) serine/threonine-protein kinase TBK1 [K05410; EC 2.7.11.10]
- IRF3 (132417142): interferon regulatory factor 3 [K05411]
- 132426677: interferon alpha [K05414]
- 132426679: interferon alpha [K05414]
- 132427375: interferon alpha [K05414]
- 132427380: interferon alpha [K05414]
- 132427381: interferon alpha [K05414]
- 132427382: interferon alpha [K05414]
- 132427383: interferon alpha [K05414]
- 132427395: interferon alpha [K05414]
- 132427396: interferon alpha [K05414]
- 132427397: interferon alpha [K05414]
- 132427402: interferon alpha [K05414]
- 132427403: interferon alpha [K05414]
- IFNB1 (132426674): interferon beta [K05415]
- IL12B (132421981): interleukin-12 subunit beta [K05425]
- IL17A (132431493): interleukin-17A isoform X2 [K05489]
- 132425408: C-X-C motif chemokine 1/2/3 [K05505]
- 132425907: C-X-C motif chemokine 1/2/3 [K05505]
- 132426254: C-X-C motif chemokine 1/2/3 [K05505]
- TICAM1 (132422668): toll-like receptor adapter molecule 1 [K05842]
- SREBF1 (132414979): sterol regulatory element-binding transcription factor 1 [K07197]
- PRKAA1 (132423612): (RefSeq) 5'-AMP-activated protein kinase catalytic subunit alpha-1 isoform X1 [K07198; EC 2.7.11.31]
- PRKAA2 (132432404): (RefSeq) 5'-AMP-activated protein kinase catalytic subunit alpha-2 isoform X1 [K07198; EC 2.7.11.31]
- PRKAB1 (132435888): 5'-AMP-activated protein kinase, regulatory beta subunit [K07199]
- PRKAB2 (132436023): 5'-AMP-activated protein kinase, regulatory beta subunit [K07199]
- PRKAG3 (132428006): 5'-AMP-activated protein kinase, regulatory gamma subunit [K07200]
- PRKAG2 (132431316): 5'-AMP-activated protein kinase, regulatory gamma subunit [K07200]
- PRKAG1 (132433645): 5'-AMP-activated protein kinase, regulatory gamma subunit [K07200]
- FOXO1 (132413847): forkhead box protein O1 [K07201]
- PPARGC1A (132426045): alpha peroxisome proliferator-activated receptor gamma coactivator 1-alpha [K07202]
- IKBKB (132417621): (RefSeq) inhibitor of nuclear factor kappa-B kinase subunit beta isoform X1 [K07209; EC 2.7.11.10]
- IKBKG (132418542): inhibitor of nuclear factor kappa-B kinase subunit gamma [K07210]
- IKBKE (132413677): (RefSeq) inhibitor of nuclear factor kappa-B kinase subunit epsilon [K07211; EC 2.7.11.10]
- PPARA (132434154): peroxisome proliferator-activated receptor alpha [K07294]
- ADIPOQ (132424158): adiponectin [K07296]
- ADIPOR1 (132415979): adiponectin receptor [K07297]
- ADIPOR2 (132433399): adiponectin receptor [K07297]
- CAMKK2 (132435868): (RefSeq) calcium/calmodulin-dependent protein kinase kinase 2 isoform X1 [K07359; EC 2.7.11.17]
- CYP2E1 (132439501): cytochrome P450 family 2 subfamily E1 [K07415; EC 1.14.14.-]
- FABP1 (132435255): fatty acid-binding protein 1, liver [K08750]
- CPT1A (132430146): (RefSeq) carnitine O-palmitoyltransferase 1, liver isoform [K08765; EC 2.3.1.21]
- FOXO3 (132437010): forkhead box protein O3 [K09408]
- ACADVL (132414423): (RefSeq) very long-chain specific acyl-CoA dehydrogenase, mitochondrial isoform X1 [K09479; EC 1.3.8.9]
- CXCL8 (132425411): interleukin-8 [K10030]
- TLR4 (132426530): toll-like receptor 4 [K10160]
- ACACA (132414728): (RefSeq) LOW QUALITY PROTEIN: acetyl-CoA carboxylase 1 [K11262; EC 6.4.1.2, 6.3.4.14, 2.1.3.15]
- SIRT1 (132439983): (RefSeq) NAD-dependent protein deacetylase sirtuin-1 isoform X1 [K11411; EC 2.3.1.286]
- TRA2B (132424856): transformer-2 protein [K12897]
- TRA2A (132430979): transformer-2 protein [K12897]
- 132425753: alcohol dehydrogenase E chain [K13951; EC 1.1.1.1]
- 132425677: LOW QUALITY PROTEIN: all-trans-retinol dehydrogenase [NAD(+)] ADH4 [K13980; EC 1.1.1.1]
- ALDH7A1 (132423325): (RefSeq) alpha-aminoadipic semialdehyde dehydrogenase [K14085; EC 1.2.1.31, 1.2.1.8, 1.2.1.3]
- LPIN1 (132435113): (RefSeq) phosphatidate phosphatase LPIN1 [K15728; EC 3.1.3.4]
- LPIN2 (132435735): (RefSeq) phosphatidate phosphatase LPIN2 [K15728; EC 3.1.3.4]
- LPIN3 (132437543): (RefSeq) phosphatidate phosphatase LPIN3 isoform X1 [K15728; EC 3.1.3.4]
- CPT1B (132434186): (RefSeq) carnitine O-palmitoyltransferase 1, muscle isoform isoform X1 [K19523; EC 2.3.1.21]
- CPT1C (132416592): (RefSeq) palmitoyl thioesterase CPT1C [K19524; EC 2.3.1.21]
- NOX4 (132429035): NADPH oxidase 4 [K21423; EC 1.6.3.-]
